# Sulfur metabolism - Romboutsia ilealis
KEGG pathway ril00920
Organism: Romboutsia ilealis (Prokaryotes > Bacteria > Clostridia > Romboutsia)
Genes are placed on KEGG's reference pathway by orthology. The organism may not use every step.
Only part of this genome's gene assignments is listed here.
Class: Metabolism > Energy metabolism

## Cysteine biosynthesis, serine => cysteine (module M00021, complete in this genome)
(1) L-Serine => O-Acetyl-L-serine. L-Serine + Acetyl-CoA <=> O-Acetyl-L-serine + CoA (R00586, EC 2.3.1.30). Catalysed by serine O-acetyltransferase: CRIB_1373.
(2) O-Acetyl-L-serine + Hydrogen sulfide => L-Cysteine. O-Acetyl-L-serine + Hydrogen sulfide <=> L-Cysteine + Acetate (R00897, EC 2.5.1.47). Catalysed by cysteine synthase: CRIB_1374.

## Further reactions
  Sulfite <=> Hydrogen sulfide. Hydrogen sulfide + 3 NADP+ + 3 H2O <=> Sulfite + 3 NADPH + 3 H+ (R00858, EC 1.8.1.2). Catalysed by anaerobic sulfite reductase subunit C: CRIB_1284; anaerobic sulfite reductase subunit A: CRIB_1286; anaerobic sulfite reductase subunit B: CRIB_1285.
  3'-Phosphoadenylyl sulfate => Adenylyl sulfate. 3'-Phosphoadenylyl sulfate + H2O <=> Adenylyl sulfate + Orthophosphate (R00508, EC 3.1.3.7). Catalysed by bifunctional oligoribonuclease and PAP phosphatase NrnA: CRIB_1806.
  Sulfite <=> Hydrogen sulfide. Sulfite + 3 NADH + 3 H+ <=> Hydrogen sulfide + 3 NAD+ + 3 H2O (R10146). Catalysed by anaerobic sulfite reductase subunit C: CRIB_1284; anaerobic sulfite reductase subunit A: CRIB_1286; anaerobic sulfite reductase subunit B: CRIB_1285.
  Sulfur => Hydrogen sulfide. Hydrogen sulfide + NAD+ <=> Sulfur + NADH + H+ (R10419, EC 1.8.1.18). Catalysed by CoA-dependent NAD(P)H sulfur oxidoreductase: CRIB_418.
  Sulfur => Hydrogen sulfide. Hydrogen sulfide + NADP+ <=> Sulfur + NADPH + H+ (R10438, EC 1.8.1.18). Catalysed by CoA-dependent NAD(P)H sulfur oxidoreductase: CRIB_418.

## Modules complete in this genome
  Cysteine biosynthesis, serine => cysteine (M00021)
  Sulfur reduction, sulfur => sulfide (M00986)
